UMP biosynthesis via de novo pathway in Sphingopyxis flava

Class: Pyrimidine metabolism. Proteins placed by automatic annotation (unreviewed entries).

Sub-pathway: (S)-dihydroorotate from bicarbonate
Step 1 of 3: carbamoyl-phosphate synthase (glutamine-hydrolyzing) (EC 6.3.5.5); glutaminase (EC 3.5.1.2). Genes: carA (SAMN06295937_100714, A0A1T5BP06)
  hydrogencarbonate + L-glutamine + 2 ATP + H2O = carbamoyl phosphate + L-glutamate + 2 ADP + phosphate + 2 H(+) [RHEA:18633]
  L-glutamine + H2O = L-glutamate + NH4(+) [RHEA:15889]
Step 1 of 3: carbamoyl-phosphate synthase (glutamine-hydrolyzing) (EC 6.3.5.5); carbamoyl-phosphate synthase (ammonia) (EC 6.3.4.16). Genes: carB (SAMN06295937_100716, A0A1T5BN68)
  hydrogencarbonate + L-glutamine + 2 ATP + H2O = carbamoyl phosphate + L-glutamate + 2 ADP + phosphate + 2 H(+) [RHEA:18633]
  hydrogencarbonate + NH4(+) + 2 ATP = carbamoyl phosphate + 2 ADP + phosphate + 2 H(+) [RHEA:18029]
Step 2 of 3: aspartate carbamoyltransferase (EC 2.1.3.2). Genes: pyrB (SAMN06295937_100118, A0A1T4ZR52)
  carbamoyl phosphate + L-aspartate = N-carbamoyl-L-aspartate + phosphate + H(+) [RHEA:20013]
Step 3 of 3: dihydroorotase (EC 3.5.2.3). Genes: pyrC (SAMN06295937_10105, A0A1T5CEN0)
  (S)-dihydroorotate + H2O = N-carbamoyl-L-aspartate + H(+) [RHEA:24296]

Sub-pathway: orotate from (S)-dihydroorotate (quinone route)
Step 1 of 1: dihydroorotate dehydrogenase (quinone) (EC 1.3.5.2). Genes: SAMN06295937_1002126 (A0A1T5A1Z6)
  (S)-dihydroorotate + a quinone = orotate + a quinol [RHEA:30187]

Sub-pathway: UMP from orotate
Step 1 of 2: orotate phosphoribosyltransferase (EC 2.4.2.10). Genes: pyrE (SAMN06295937_100647, A0A1T5BAZ8)
  orotidine 5'-phosphate + diphosphate = orotate + 5-phospho-alpha-D-ribose 1-diphosphate [RHEA:10380]
Step 2 of 2: orotidine-5'-phosphate decarboxylase (EC 4.1.1.23). Genes: pyrF (SAMN06295937_1003187, A0A1T5AG64)
  orotidine 5'-phosphate + H(+) = UMP + CO2 [RHEA:11596]
